L-isoleucine biosynthesis in Trichlorobacter lovleyi SZ

Class: Amino-acid biosynthesis. Proteins placed by automatic annotation (unreviewed entries).

Sub-pathway: 2-oxobutanoate from L-threonine
Step 1 of 1: L-serine ammonia-lyase (EC 4.3.1.17). Genes: Glov_0480 (B3E2F5)
  L-serine = pyruvate + NH4(+) [RHEA:19169]

Sub-pathway: 2-oxobutanoate from pyruvate
Step 1 of 3: (R)-citramalate synthase (EC 2.3.3.21). Genes: Glov_2038 (B3E3D5)
  pyruvate + acetyl-CoA + H2O = (3R)-citramalate + CoA + H(+) [RHEA:19045]

Sub-pathway: L-isoleucine from 2-oxobutanoate
Step 1 of 4: acetolactate synthase (EC 2.2.1.6). Genes: Glov_2502 (B3E5X5), Glov_2503 (B3E5X6)
  2 pyruvate + H(+) = (2S)-2-acetolactate + CO2 [RHEA:25249]
Step 4 of 4: branched-chain-amino-acid transaminase (EC 2.6.1.42). Genes: Glov_2638 (B3E6U6)
  L-leucine + 2-oxoglutarate = 4-methyl-2-oxopentanoate + L-glutamate [RHEA:18321]
  L-isoleucine + 2-oxoglutarate = (S)-3-methyl-2-oxopentanoate + L-glutamate [RHEA:24801]
  L-valine + 2-oxoglutarate = 3-methyl-2-oxobutanoate + L-glutamate [RHEA:24813]
